Oxidative phosphorylation in Anaplasma marginale str. Florida

Class: Energy metabolism. Proteins placed by automatic annotation (unreviewed entries).

Member: cytochrome-c oxidase (EC 7.1.1.9). Genes: coxA (AMF_767, B9KGP5)
  4 Fe(II)-[cytochrome c] + O2 + 8 H(+)(in) = 4 Fe(III)-[cytochrome c] + 2 H2O + 4 H(+)(out) [RHEA:11436]
